# RNA processing > pre-mRNA splicing > spliceosome-associated non-snRNP factor activities > SMU splicing factor complex

Organism: Carpinus fangiana
Source: MapMan bin assignment (PLAZA 5.0)

RNA processing > pre-mRNA splicing > spliceosome-associated non-snRNP factor activities > SMU splicing factor complex > component SMU1 (1):
Cfa008117

RNA processing > pre-mRNA splicing > spliceosome-associated non-snRNP factor activities > SMU splicing factor complex > component SMU2 (2):
Cfa025083 Cfa002936

Identifier: 16.2.6.10
Parent bin: RNA processing > pre-mRNA splicing > spliceosome-associated non-snRNP factor activities
Child terms with annotated genes: RNA processing > pre-mRNA splicing > spliceosome-associated non-snRNP factor activities > SMU splicing factor complex > component SMU1 (1); RNA processing > pre-mRNA splicing > spliceosome-associated non-snRNP factor activities > SMU splicing factor complex > component SMU2 (2)
